Carbon fixation in photosynthetic organisms in Pseudomonas brassicacearum (strain NFM421)
Subsystem of Path2Models BMID000000140817, a genome-scale metabolic model of Pseudomonas brassicacearum (strain NFM421). It holds 17 reactions and 16 genes.
The model assigns no subsystems; reactions are grouped by the KEGG pathway of their KEGG reaction, so a group may be only a fragment of its pathway. Arrows are two-way because the pipeline did not curate directions.

- D-fructofuranose 1,6-bisphosphate(4-) <-> D-glyceraldehyde 3-phosphate + glycerone phosphate in the intracellular. D-fructose-1,6-bisphosphate D-glyceraldehyde-3-phosphate-lyase (glycerone-phosphate-forming) (EC 4.1.2.13), encoded by PSEBR_a5265.
- H(+) + NADH(2-) + 3-phosphonato-D-glyceroyl phosphate(4-) <-> D-glyceraldehyde 3-phosphate + NAD(+) + phosphate in the intracellular. D-glyceraldehyde-3-phosphate:NAD+ oxidoreductase (phosphorylating) (EC 1.2.1.12, 1.2.1.13, 1.2.1.59), encoded by PSEBR_a1207 or PSEBR_a1760 or PSEBR_a3680.
- glycerone phosphate <-> D-glyceraldehyde 3-phosphate in the intracellular. D-glyceraldehyde-3-phosphate aldose-ketose-isomerase (EC 5.3.1.1), encoded by PSEBR_a776.
- sedoheptulose 7-phosphate(2-) + D-glyceraldehyde 3-phosphate <-> D-xylulose 5-phosphate(2-) + D-ribose 5-phosphate in the intracellular. Sedoheptulose-7-phosphate:D-glyceraldehyde-3-phosphate glycolaldehyde transferase (EC 2.2.1.1), encoded by PSEBR_a3042 or PSEBR_a3043 or PSEBR_a5270.
- D-ribulose 5-phosphate(2-) <-> D-ribose 5-phosphate in the intracellular. D-ribose-5-phosphate aldose-ketose-isomerase (EC 5.3.1.20, 5.3.1.6), encoded by PSEBR_a250.
- D-xylulose 5-phosphate(2-) <-> D-ribulose 5-phosphate(2-) in the intracellular. D-Ribulose-5-phosphate 3-epimerase (EC 5.1.3.1), encoded by PSEBR_a5123.
- D-xylulose 5-phosphate(2-) + D-erythrose 4-phosphate(2-) <-> D-glyceraldehyde 3-phosphate + beta-D-fructofuranose 6-phosphate(2-) in the intracellular. D-Fructose 6-phosphate:D-glyceraldehyde-3-phosphate glycolaldehyde transferase (EC 2.2.1.1), encoded by PSEBR_a3042 or PSEBR_a3043 or PSEBR_a5270.
- H(+) + 3-phosphonato-D-glyceroyl phosphate(4-) + NADPH <-> NADP(+) + D-glyceraldehyde 3-phosphate + phosphate in the intracellular. D-glyceraldehyde-3-phosphate:NADP+ oxidoreductase (phosphorylating) (EC 1.2.1.13, 1.2.1.59), encoded by PSEBR_a1207 or PSEBR_a1760 or PSEBR_a3680.
- CO(2) + pyruvate + NADPH <-> NADP(+) + (S)-malate in the intracellular. (S)-Malate:NADP+ oxidoreductase(oxaloacetate-decarboxylating) (EC 1.1.1.38, 1.1.1.39, 1.1.1.40, 4.1.1.3), encoded by PSEBR_a420.
- NAD(+) + (S)-malate <-> NADH(2-) + CO(2) + pyruvate in the intracellular. (S)-malate:NAD+ oxidoreductase (decarboxylating) (EC 1.1.1.38, 1.1.1.39, 1.1.1.40, 4.1.1.3), encoded by PSEBR_a420.
- CO(2) + ADP + phosphoenolpyruvate <-> ATP + oxaloacetate in the intracellular. ATP:oxaloacetate carboxy-lyase (transphosphorylating;phosphoenolpyruvate-forming) (EC 4.1.1.49), encoded by PSEBR_a287 or PSEBR_a1033.
- H(+) + oxaloacetate + phosphate <-> CO(2) + H2O + phosphoenolpyruvate in the intracellular. phosphate:oxaloacetate carboxy-lyase (adding phosphate;phosphoenolpyruvate-forming) (EC 4.1.1.31), encoded by PSEBR_a1033 or PSEBR_a287.
- oxaloacetate + L-glutamate <-> 2-oxoglutarate + L-aspartate(1-) in the intracellular. L-Aspartate:2-oxoglutarate aminotransferase (EC 2.6.1.1), encoded by PSEBR_a1629.
- pyruvate + L-glutamate <-> 2-oxoglutarate + L-alanine zwitterion in the intracellular. L-Alanine:2-oxoglutarate aminotransferase (EC 2.6.1.2), encoded by PSEBR_a1629.
- H2O + D-fructofuranose 1,6-bisphosphate(4-) <-> beta-D-fructofuranose 6-phosphate(2-) + phosphate in the intracellular. D-Fructose-1,6-bisphosphate 1-phosphohydrolase (EC 3.1.3.11), encoded by PSEBR_a369.
- D-erythrose 4-phosphate(2-) + glycerone phosphate <-> sedoheptulose 1,7-bisphosphate(4-) in the intracellular. Sedoheptulose 1,7-bisphosphate D-glyceraldehyde-3-phosphate-lyase (EC 4.1.2.-, 4.1.2.13), encoded by PSEBR_a5265.
- 3-phosphonato-D-glyceroyl phosphate(4-) + ADP <-> 3-phospho-D-glycerate + ATP in the intracellular. ATP:3-phospho-D-glycerate 1-phosphotransferase (EC 2.7.2.3), encoded by PSEBR_a5268.

Genes: PSEBR_a5265, PSEBR_a1207, PSEBR_a1760, PSEBR_a3680, PSEBR_a776, PSEBR_a369, PSEBR_a5268, PSEBR_a287, PSEBR_a1033, PSEBR_a3042, PSEBR_a3043, PSEBR_a5270, PSEBR_a250, PSEBR_a5123, PSEBR_a1629, PSEBR_a420